Lipopolysaccharide biosynthesis in Pedobacter kyungheensis

Class: Bacterial outer membrane biogenesis. Proteins placed by automatic annotation (unreviewed entries).

Member: 3-deoxy-8-phosphooctulonate synthase (EC 2.5.1.55). Genes: OC25_25875 (A0A0C1FAH8)
  D-arabinose 5-phosphate + phosphoenolpyruvate + H2O = 3-deoxy-alpha-D-manno-2-octulosonate-8-phosphate + phosphate [RHEA:14053]
